Pathway: Ribosome - Bacillus albus
KEGG pathway balu03010
Organism: Bacillus albus (Prokaryotes > Bacteria > Bacilli > Bacillus)
Genes are placed on KEGG's reference pathway by orthology. The organism may not use every step.
Class: Genetic Information Processing > Translation

[Genes]
QRY64_02380: 16S ribosomal RNA [K01977]
QRY64_02495: 16S ribosomal RNA [K01977]
QRY64_02780: 16S ribosomal RNA [K01977]
QRY64_02840: 16S ribosomal RNA [K01977]
QRY64_03225: 16S ribosomal RNA [K01977]
QRY64_03765: 16S ribosomal RNA [K01977]
QRY64_03860: 16S ribosomal RNA [K01977]
QRY64_03885: 16S ribosomal RNA [K01977]
QRY64_03935: 16S ribosomal RNA [K01977]
QRY64_03975: 16S ribosomal RNA [K01977]
QRY64_03995: 16S ribosomal RNA [K01977]
QRY64_04990: 16S ribosomal RNA [K01977]
QRY64_05945: 16S ribosomal RNA [K01977]
QRY64_27425: 16S ribosomal RNA [K01977]
QRY64_02395: 23S ribosomal RNA [K01980]
QRY64_02510: 23S ribosomal RNA [K01980]
QRY64_02785: 23S ribosomal RNA [K01980]
QRY64_02845: 23S ribosomal RNA [K01980]
QRY64_03230: 23S ribosomal RNA [K01980]
QRY64_03770: 23S ribosomal RNA [K01980]
QRY64_03865: 23S ribosomal RNA [K01980]
QRY64_03890: 23S ribosomal RNA [K01980]
QRY64_03940: 23S ribosomal RNA [K01980]
QRY64_03980: 23S ribosomal RNA [K01980]
QRY64_04000: 23S ribosomal RNA [K01980]
QRY64_04995: 23S ribosomal RNA [K01980]
QRY64_05950: 23S ribosomal RNA [K01980]
QRY64_27420: 23S ribosomal RNA [K01980]
rrf (QRY64_02400): 5S ribosomal RNA [K01985]
rrf (QRY64_02515): 5S ribosomal RNA [K01985]
rrf (QRY64_02790): 5S ribosomal RNA [K01985]
rrf (QRY64_02850): 5S ribosomal RNA [K01985]
rrf (QRY64_03235): 5S ribosomal RNA [K01985]
rrf (QRY64_03775): 5S ribosomal RNA [K01985]
rrf (QRY64_03870): 5S ribosomal RNA [K01985]
rrf (QRY64_03895): 5S ribosomal RNA [K01985]
rrf (QRY64_03945): 5S ribosomal RNA [K01985]
rrf (QRY64_03985): 5S ribosomal RNA [K01985]
rrf (QRY64_04005): 5S ribosomal RNA [K01985]
rrf (QRY64_05000): 5S ribosomal RNA [K01985]
rrf (QRY64_05955): 5S ribosomal RNA [K01985]
rrf (QRY64_27415): 5S ribosomal RNA [K01985]
rpsA (QRY64_09905): 30S ribosomal protein S1 [K02945]
rpsB (QRY64_22020): 30S ribosomal protein S2 [K02967]
rpsC (QRY64_03045): 30S ribosomal protein S3 [K02982]
rpsD (QRY64_26200): 30S ribosomal protein S4 [K02986]
rpsE (QRY64_03100): 30S ribosomal protein S5 [K02988]
rpsF (QRY64_30160): 30S ribosomal protein S6 [K02990]
rpsG (QRY64_02995): 30S ribosomal protein S7 [K02992]
rpsH (QRY64_03085): 30S ribosomal protein S8 [K02994]
rpsI (QRY64_03185): 30S ribosomal protein S9 [K02996]
rpsJ (QRY64_03010): 30S ribosomal protein S10 [K02946]
rpsK (QRY64_03145): 30S ribosomal protein S11 [K02948]
rpsL (QRY64_02990): 30S ribosomal protein S12 [K02950]
rpsM (QRY64_03140): 30S ribosomal protein S13 [K02952]
rpsN (QRY64_03080): 30S ribosomal protein S14 [K02954]
rpsO (QRY64_21925): 30S ribosomal protein S15 [K02956]
rpsP (QRY64_22105): 30S ribosomal protein S16 [K02959]
rpsQ (QRY64_03060): 30S ribosomal protein S17 [K02961]
rpsR (QRY64_30150): 30S ribosomal protein S18 [K02963]
rpsS (QRY64_03035): 30S ribosomal protein S19 [K02965]
rpsT (QRY64_24520): 30S ribosomal protein S20 [K02968]
rpsU (QRY64_24455): 30S ribosomal protein S21 [K02970]
rplA (QRY64_02955): 50S ribosomal protein L1 [K02863]
rplB (QRY64_03030): 50S ribosomal protein L2 [K02886]
rplC (QRY64_03015): 50S ribosomal protein L3 [K02906]
rplD (QRY64_03020): 50S ribosomal protein L4 [K02926]
rplE (QRY64_03075): 50S ribosomal protein L5 [K02931]
rplF (QRY64_03090): 50S ribosomal protein L6 [K02933]
QRY64_02985: 50S ribosomal protein L7ae-like protein [K07590]
rplI (QRY64_30135): 50S ribosomal protein L9 [K02939]
rplJ (QRY64_02960): 50S ribosomal protein L10 [K02864]
rplK (QRY64_02950): 50S ribosomal protein L11 [K02867]
rplL (QRY64_02965): 50S ribosomal protein L7/L12 [K02935]
rplM (QRY64_03180): 50S ribosomal protein L13 [K02871]
rplN (QRY64_03065): 50S ribosomal protein L14 [K02874]
rplO (QRY64_03110): 50S ribosomal protein L15 [K02876]
rplP (QRY64_03050): 50S ribosomal protein L16 [K02878]
rplQ (QRY64_03155): 50S ribosomal protein L17 [K02879]
rplR (QRY64_03095): 50S ribosomal protein L18 [K02881]
rplS (QRY64_22085): 50S ribosomal protein L19 [K02884]
rplT (QRY64_25775): 50S ribosomal protein L20 [K02887]
rplU (QRY64_25115): 50S ribosomal protein L21 [K02888]
rplV (QRY64_03040): 50S ribosomal protein L22 [K02890]
rplW (QRY64_03025): 50S ribosomal protein L23 [K02892]
rplX (QRY64_03070): 50S ribosomal protein L24 [K02895]
rpmA (QRY64_25105): 50S ribosomal protein L27 [K02899]
rpmB (QRY64_22175): 50S ribosomal protein L28 [K02902]
rpmC (QRY64_03055): 50S ribosomal protein L29 [K02904]
rpmD (QRY64_03105): 50S ribosomal protein L30 [K02907]
QRY64_29445: type B 50S ribosomal protein L31 [K02909]
rpmF (QRY64_22505): 50S ribosomal protein L32 [K02911]
rpmG (QRY64_02935): 50S ribosomal protein L33 [K02913]
rpmG (QRY64_24250): 50S ribosomal protein L33 [K02913]
rpmG (QRY64_24620): 50S ribosomal protein L33 [K02913]
rpmH (QRY64_30230): 50S ribosomal protein L34 [K02914]
rpmI (QRY64_25780): 50S ribosomal protein L35 [K02916]
rpmJ (QRY64_03135): 50S ribosomal protein L36 [K02919]
